# Platelet activation - Desmodus rotundus (common vampire bat)
KEGG pathway dro04611
Organism: Desmodus rotundus (common vampire bat) (Eukaryotes > Animals > Mammals > Chiroptera)
Projected from a reference pathway through KEGG orthologs, so not all of it need apply to this organism.
Class: Organismal Systems > Immune system

[Interactions and regulation (reference wiring, genes placed by orthology)]
- Thromboxane A2 activates TBXA2R.
- TBXA2R activates GNA13 and 112300359 [GNAQ].
- GNA13 activates ARHGEF1/ARHGEF12.
- ARHGEF1/ARHGEF12 activates RHOA/112307557 [RHOA].
- RHOA/112307557 [RHOA] activates ROCK1/ROCK2.
- ROCK1/ROCK2 activates PPP1CB group (PPP1CB, PPP1CC, PPP1CA, PPP1R12A) by phosphorylation.
- PPP1CB group activates 112322715 [MYL12]/112322716 [MYL12] by dephosphorylation.
- 112300359 [GNAQ] activates PLCB4 group (PLCB4, PLCB1, PLCB2, PLCB3).
- PLCB4 group activates D-myo-Inositol 1,4,5-trisphosphate and Diacylglycerol.
- D-myo-Inositol 1,4,5-trisphosphate activates ITPR1/ITPR2/ITPR3.
- Diacylglycerol activates PRKCZ/PRKCI and RASGRP1/RASGRP2.
- RASGRP1/RASGRP2 activates RAP1A/RAP1B.
- RASGRP1/RASGRP2 indirectly activates PLA2G4A group (PLA2G4A, PLA2G4D, PLA2G4E, PLA2G4F).
- RAP1A/RAP1B activates APBB1IP.
- APBB1IP activates TLN1/TLN2.
- TLN1/TLN2 activates ITGA2B/ITGB3.
- ITGA2B/ITGB3 activates GNA13.
- ITGA2B/ITGB3 binds FGA/FGB/FGG.
- GNA13 activates SRC.
- SRC activates ARHGAP35 by phosphorylation.
- SRC activates 112297214 [FCGR2A].
- ARHGAP35 inhibits RHOA/112307557 [RHOA].
- 112297214 [FCGR2A] activates SYK.
- SYK activates PLCG2.
- PLCG2 activates D-myo-Inositol 1,4,5-trisphosphate and Diacylglycerol.
- PLA2G4A group activates Arachidonate.
- PRKCZ/PRKCI activates RAP1A/RAP1B.
- F2 activates F2R/F2RL3.
- F2R/F2RL3 activates GNA13 and 112300359 [GNAQ].
- ATP activates P2RX1.
- STIM1 indirectly activates ORAI1.
- ADP activates P2RX1, P2RY1 and P2RY12.
- P2RY1 activates 112300359 [GNAQ].
- P2RY12 activates GNAI1/GNAI2/GNAI3.
- GNAI1/GNAI2/GNAI3 activates PIK3CG/PIK3R5/PIK3R6.
- GNAI1/GNAI2/GNAI3 inhibits ADCY1 group (ADCY1, ADCY2, ADCY3, ADCY4, ADCY5, ADCY6, ADCY7, ADCY8, ADCY9).
- ADCY1 group activates 3',5'-Cyclic AMP.
- 3',5'-Cyclic AMP inhibits ITPR1/ITPR2/ITPR3.
- 3',5'-Cyclic AMP activates PRKACA/PRKACB.
- PRKACA/PRKACB activates VASP by phosphorylation.
- VASP activates ACTG1/ACTB.
- ACTG1/ACTB activates ITGA2B/ITGB3.
- Calcium cation activates MYLK3 group (MYLK3, MYLK4, MYLK2, MYLK) and RASGRP1/RASGRP2.
- MYLK3 group activates 112322715 [MYL12]/112322716 [MYL12] by phosphorylation.
- FERMT3 activates ITGA2B/ITGB3.
- COL1A1/COL1A2/COL3A1 activates GP6 and ITGA2/ITGB1.
- GP6 binds LYN, FYN and FCER1G.
- FCER1G binds SYK.
- FCER1G activates PIK3CD group (PIK3CD, PIK3CA, PIK3CB, PIK3R2, PIK3R3, PIK3R1).
- PIK3CD group indirectly activates the complex of LCP2 + BTK + PLCG2 and AKT1/AKT3/AKT2.
- AKT1/AKT3/AKT2 activates NOS3 by phosphorylation.
- NOS3 activates Nitric oxide.
- Nitric oxide activates GUCY1A1/GUCY1A2/GUCY1B1.
- GUCY1A1/GUCY1A2/GUCY1B1 activates 3',5'-Cyclic GMP.
- 3',5'-Cyclic GMP activates PRKG1/PRKG2.
- PRKG1/PRKG2 activates MAPK14 group (MAPK14, MAPK13, MAPK12, MAPK11).
- MAPK14 group activates MAPK1/MAPK3.
- MAPK1/MAPK3 indirectly activates PLA2G4A group.
- FYN activates FCER1G by phosphorylation.
- LYN activates FCER1G by phosphorylation.
- ITGA2/ITGB1 activates PIK3CD group.
- Prostaglandin I2 activates PTGIR.
- PTGIR activates GNAS/112303827 [GNAS].
- GNAS/112303827 [GNAS] activates ADCY1 group.
- Phosphatidylinositol-3,4,5-trisphosphate activates RASGRP1/RASGRP2 and AKT1/AKT3/AKT2.
- ADAMTS13 inhibits VWF.
- VWF activates the complex of GP1BA + GP1BB + GP9 + GP5.
- The complex of GP1BA + GP1BB + GP9 + GP5 binds LYN.
- The complex of GP1BA + GP1BB + GP9 + GP5 activates PIK3CD group.
- PTGS1 activates Prostaglandin H2 and Prostaglandin G2.
- TBXAS1 activates Thromboxane A2.

[Genes]
- PTGS1 (112306427): prostaglandin G/H synthase 1 [K00509; EC 1.14.99.1]
- MYLK3 (112296778): myosin light chain kinase 3 [K00907; EC 2.7.11.18]
- MYLK4 (112297606): myosin light chain kinase family member 4 [K00907; EC 2.7.11.18]
- MYLK2 (112303707): myosin light chain kinase 2, skeletal/cardiac muscle [K00907; EC 2.7.11.18]
- MYLK (112320512): myosin light chain kinase, smooth muscle isoform X1 [K00907; EC 2.7.11.18]
- PIK3CD (112299448): phosphatidylinositol 4,5-bisphosphate 3-kinase catalytic subunit delta isoform [K00922; EC 2.7.1.153]
- PIK3CA (112307667): phosphatidylinositol 4,5-bisphosphate 3-kinase catalytic subunit alpha isoform [K00922; EC 2.7.1.153]
- PIK3CB (112310002): phosphatidylinositol 4,5-bisphosphate 3-kinase catalytic subunit beta isoform isoform X1 [K00922; EC 2.7.1.153]
- F2 (112303389): prothrombin [K01313; EC 3.4.21.5]
- TBXAS1 (112299898): thromboxane-A synthase [K01832; EC 5.3.99.5]
- PIK3R2 (112305224): phosphatidylinositol 3-kinase regulatory subunit beta [K02649]
- PIK3R3 (112314466): phosphoinositide-3-kinase regulatory subunit alpha/beta/delta [K02649]
- PIK3R1 (112321016): phosphatidylinositol 3-kinase regulatory subunit alpha isoform X1 [K02649]
- VWF (112321736): von Willebrand factor [K03900]
- FGA (112312340): fibrinogen alpha chain [K03903]
- FGB (112312668): fibrinogen beta chain isoform X1 [K03904]
- FGG (112312338): fibrinogen gamma chain [K03905]
- F2R (112307510): proteinase-activated receptor 1 [K03914]
- F2RL3 (112304954): proteinase-activated receptor 4 [K04236]
- PTGIR (112312839): prostacyclin receptor [K04263]
- TBXA2R (112312202): thromboxane A2 receptor [K04264]
- P2RY1 (112304572): P2Y purinoceptor 1 [K04270]
- P2RY12 (112309959): P2Y purinoceptor 12 [K04298]
- PRKACA (112301523): cAMP-dependent protein kinase catalytic subunit alpha [K04345; EC 2.7.11.11]
- PRKACB (112309395): cAMP-dependent protein kinase catalytic subunit beta [K04345; EC 2.7.11.11]
- RASGRP1 (112311978): RAS guanyl-releasing protein 1 isoform X1 [K04350]
- RAP1A (112313714): ras-related protein Rap-1A [K04353]
- MAPK1 (112301746): mitogen-activated protein kinase 1 [K04371; EC 2.7.11.24]
- MAPK3 (112304801): mitogen-activated protein kinase 3 [K04371; EC 2.7.11.24]
- MAPK14 (112302047): mitogen-activated protein kinase 14 isoform X1 [K04441; EC 2.7.11.24]
- MAPK13 (112302140): mitogen-activated protein kinase 13 [K04441; EC 2.7.11.24]
- MAPK12 (112321896): mitogen-activated protein kinase 12 [K04441; EC 2.7.11.24]
- MAPK11 (112322057): mitogen-activated protein kinase 11-like [K04441; EC 2.7.11.24]
- AKT1 (112311458): RAC-alpha serine/threonine-protein kinase isoform X1 [K04456; EC 2.7.11.1]
- AKT3 (112318919): RAC-gamma serine/threonine-protein kinase [K04456; EC 2.7.11.1]
- AKT2 (112320130): RAC-beta serine/threonine-protein kinase [K04456; EC 2.7.11.1]
- 112307557: transforming protein RhoA-like isoform X1 [K04513]
- RHOA (112309492): transforming protein RhoA [K04513]
- ROCK1 (112322916): rho-associated protein kinase 1 isoform X1 [K04514; EC 2.7.11.39]
- GNAI1 (112303430): guanine nucleotide-binding protein G(i) subunit alpha-1 [K04630]
- GNAI2 (112309828): guanine nucleotide-binding protein G(i) subunit alpha-2 [K04630]
- GNAI3 (112313520): guanine nucleotide-binding protein G(k) subunit alpha [K04630]
- GNAS (112303826): guanine nucleotide-binding protein G(s) subunit alpha isoforms XLas isoform X1 [K04632]
- 112303827: neuroendocrine secretory protein 55-like [K04632]
- 112300359: guanine nucleotide-binding protein G(q) subunit alpha [K04634]
- GNA13 (112316266): guanine nucleotide-binding protein subunit alpha-13 [K04639]
- ITPR1 (112309625): inositol 1,4,5-trisphosphate receptor type 1 [K04958]
- ITPR2 (112318382): LOW QUALITY PROTEIN: inositol 1,4,5-trisphosphate receptor type 2 [K04959]
- ITPR3 (112302101): inositol 1,4,5-trisphosphate receptor type 3 [K04960]
- P2RX1 (112308939): P2X purinoceptor 1 [K05215]
- ACTG1 (112298712): actin, cytoplasmic 2 [K05692]
- ACTB (112319437): actin, cytoplasmic 1 [K05692]
- FYN (112297021): tyrosine-protein kinase Fyn [K05703; EC 2.7.10.2]
- SRC (112303920): proto-oncogene tyrosine-protein kinase Src [K05704; EC 2.7.10.2]
- ITGB1 (112317701): integrin beta-1 [K05719]
- ARHGAP35 (112312950): glucocorticoid receptor DNA-binding factor 1 [K05732]
- LYN (112315403): tyrosine-protein kinase Lyn isoform X1 [K05854; EC 2.7.10.2]
- SYK (112307282): tyrosine-protein kinase SYK [K05855; EC 2.7.10.2]
- PLCB4 (112304122): 1-phosphatidylinositol 4,5-bisphosphate phosphodiesterase beta-4 isoform X1 [K05858; EC 3.1.4.11]
- PLCB1 (112304255): 1-phosphatidylinositol 4,5-bisphosphate phosphodiesterase beta-1 isoform X1 [K05858; EC 3.1.4.11]
- PLCB2 (112311437): 1-phosphatidylinositol 4,5-bisphosphate phosphodiesterase beta-2 isoform X1 [K05858; EC 3.1.4.11]
- PLCB3 (112317151): 1-phosphatidylinositol 4,5-bisphosphate phosphodiesterase beta-3 [K05858; EC 3.1.4.11]
- PLCG2 (112300725): 1-phosphatidylinositol 4,5-bisphosphate phosphodiesterase gamma-2 [K05859; EC 3.1.4.11]
- PRKCI (112307394): protein kinase C iota type [K06069; EC 2.7.11.13]
- COL1A1 (112316389): collagen alpha-1(I) chain [K06236]
- COL1A2 (112319841): collagen alpha-2(I) chain [K06236]
- GP5 (112300909): platelet glycoprotein V [K06260]
- GP1BA (112308624): LOW QUALITY PROTEIN: platelet glycoprotein Ib alpha chain [K06261]
- GP1BB (112301911): platelet glycoprotein Ib beta chain [K06262]
- GP9 (112322746): platelet glycoprotein IX [K06263]
- GP6 (112313850): platelet glycoprotein VI [K06264]
- PPP1CB (112297802): serine/threonine-protein phosphatase PP1-beta catalytic subunit [K06269; EC 3.1.3.16]
- PPP1CC (112310655): serine/threonine-protein phosphatase PP1-gamma catalytic subunit [K06269; EC 3.1.3.16]
- PPP1CA (112317227): serine/threonine-protein phosphatase PP1-alpha catalytic subunit [K06269; EC 3.1.3.16]
- PPP1R12A (112322163): protein phosphatase 1 regulatory subunit 12A isoform X1 [K06270]
- TLN1 (112304416): talin-1 isoform X1 [K06271]
- TLN2 (112311282): talin-2 [K06271]
- VASP (112312938): vasodilator-stimulated phosphoprotein isoform X1 [K06274]
- 112297214: low affinity immunoglobulin gamma Fc region receptor III-like [K06472]
- ITGA2B (112298771): integrin alpha-IIb [K06476]
- ITGA2 (112315265): integrin alpha-2 [K06481]
- ITGB3 (112316322): integrin beta-3 [K06493]
- LCP2 (112319500): lymphocyte cytosolic protein 2 [K07361]
- BTK (112321325): tyrosine-protein kinase BTK [K07370; EC 2.7.10.2]
- PRKG1 (112307314): cGMP-dependent protein kinase 1 [K07376; EC 2.7.11.12]
- ARHGEF12 (112312981): rho guanine nucleotide exchange factor 12 isoform X1 [K07532]
- RAP1B (112318977): ras-related protein Rap-1b [K07836]
- FCER1G (112297277): high affinity immunoglobulin epsilon receptor subunit gamma [K07983]
- ADCY1 (112306844): adenylate cyclase type 1 [K08041; EC 4.6.1.1]
- ADCY2 (112321008): adenylate cyclase type 2 [K08042; EC 4.6.1.1]
- ADCY3 (112297750): adenylate cyclase type 3 [K08043; EC 4.6.1.1]
- ADCY4 (112300586): adenylate cyclase type 4 [K08044; EC 4.6.1.1]
- ADCY5 (112320488): adenylate cyclase type 5 [K08045; EC 4.6.1.1]
- ADCY6 (112318673): adenylate cyclase type 6 isoform X1 [K08046; EC 4.6.1.1]
- ADCY7 (112296774): adenylate cyclase type 7 [K08047; EC 4.6.1.1]
- ADCY8 (112315487): adenylate cyclase type 8 isoform X1 [K08048; EC 4.6.1.1]
- ADCY9 (112298360): adenylate cyclase type 9 [K08049; EC 4.6.1.1]
- SNAP23 (112311280): synaptosomal-associated protein 23 [K08508]
- VAMP8 (112303052): vesicle-associated membrane protein 8 [K08512]
- ADAMTS13 (112306578): A disintegrin and metalloproteinase with thrombospondin motifs 13 [K08627; EC 3.4.24.87]
- GUCY1A1 (112312473): guanylate cyclase soluble subunit alpha-1 [K12318; EC 4.6.1.2]
- GUCY1A2 (112314356): guanylate cyclase soluble subunit alpha-2 [K12318; EC 4.6.1.2]
- GUCY1B1 (112312386): guanylate cyclase soluble subunit beta-1 isoform X1 [K12319; EC 4.6.1.2]
- ARHGEF1 (112320150): rho guanine nucleotide exchange factor 1 [K12330]
- RASGRP2 (112317389): RAS guanyl-releasing protein 2 [K12361]
- 112322715: myosin regulatory light chain 12B [K12757]
- 112322716: myosin regulatory light polypeptide 9 [K12757]
- NOS3 (112308288): nitric oxide synthase, endothelial isoform X1 [K13242; EC 1.14.13.39]
- ORAI1 (112310607): calcium release-activated calcium channel protein 1 isoform X1 [K16056]
- STIM1 (112315975): stromal interaction molecule 1 isoform X1 [K16059]
- PLA2G4A (112296687): cytosolic phospholipase A2 isoform X1 [K16342; EC 3.1.1.4]
- PLA2G4D (112311060): cytosolic phospholipase A2 delta [K16342; EC 3.1.1.4]
- PLA2G4E (112311538): cytosolic phospholipase A2 epsilon [K16342; EC 3.1.1.4]
- PLA2G4F (112311539): cytosolic phospholipase A2 zeta [K16342; EC 3.1.1.4]
- FERMT3 (112317207): fermitin family homolog 3 [K17084]
- ROCK2 (112297718): rho-associated protein kinase 2 isoform X1 [K17388; EC 2.7.11.39]
- APBB1IP (112318761): amyloid beta A4 precursor protein-binding family B member 1-interacting protein [K17704]
- PRKCZ (112299039): protein kinase C zeta type [K18952; EC 2.7.11.13]
- PRKG2 (112319697): cGMP-dependent protein kinase 2 isoform X1 [K19477; EC 2.7.11.12]
- COL3A1 (112307967): collagen alpha-1(III) chain [K19720]
- PIK3CG (112303039): phosphatidylinositol 4,5-bisphosphate 3-kinase catalytic subunit gamma isoform [K21289; EC 2.7.1.153]
- PIK3R5 (112308643): phosphoinositide 3-kinase regulatory subunit 5 [K21290]
- PIK3R6 (112308895): phosphoinositide 3-kinase regulatory subunit 6 [K21290]
